# Long-term potentiation - Vulpes lagopus (Arctic fox)
KEGG pathway vlg04720
Organism: Vulpes lagopus (Arctic fox) (Eukaryotes > Animals > Mammals > Carnivora)
Derived from the reference map by orthology, which does not show that the pathway is active here.
Class: Organismal Systems > Nervous system

[Interactions and regulation (reference wiring, genes placed by orthology)]
- L-Glutamate activates GRIA1/GRIA2, GRIN1 group (GRIN1, GRIN2A, GRIN2B, GRIN2C, GRIN2D) and GRM1/GRM5.
- GRIA1/GRIA2 acts indirectly on GRIN1 group.
- GRIN1 group is linked to CALML4 group (CALML4, CALM3, CALM2, CALM1, CALML5, CALML6, 121478795 [CALM], 121485677 [CALM], 121493375 [CALM], 121496486 [CALM]) via Calcium cation.
- CALML4 group is linked to CACNA1C and ITPR1/ITPR2/ITPR3 via Calcium cation.
- CALML4 group activates PPP3CB group (PPP3CB, PPP3CA, PPP3CC, PPP3R1, PPP3R2), ADCY1/ADCY8/121492610 [ADCY1], CAMK2G group (CAMK2G, CAMK2A, CAMK2B, CAMK2D), HRAS/KRAS/NRAS and CAMK4.
- ADCY1/ADCY8/121492610 [ADCY1] is linked to PRKACB/PRKACA and RAPGEF3 via 3',5'-Cyclic AMP.
- RAPGEF3 activates RAP1A/RAP1B/121476667 [RAP1B].
- RAP1A/RAP1B/121476667 [RAP1B] activates BRAF/RAF1/ARAF.
- BRAF/RAF1/ARAF activates MAP2K1/MAP2K2.
- MAP2K1/MAP2K2 activates MAPK1/MAPK3.
- MAPK1/MAPK3 activates RPS6KA6 group (RPS6KA6, RPS6KA3, RPS6KA2, RPS6KA1).
- RPS6KA6 group activates ATF4 by phosphorylation.
- PRKACB/PRKACA activates RAP1A/RAP1B/121476667 [RAP1B] and MAPK1/MAPK3.
- PRKACB/PRKACA activates GRIA1/GRIA2 and PPP1R1A by phosphorylation.
- PPP1R1A inhibits PPP1CA/PPP1CC/PPP1CB.
- PPP1CA/PPP1CC/PPP1CB inhibits CAMK2G group.
- CAMK2G group activates GRM1/GRM5.
- CAMK2G group activates GRIA1/GRIA2 by phosphorylation.
- CAMK2G group acts indirectly on MAPK1/MAPK3.
- GRM1/GRM5 activates GNAQ.
- GNAQ activates PLCB3 group (PLCB3, PLCB2, PLCB1, PLCB4).
- PLCB3 group is linked to PRKCA/PRKCB/PRKCG via Diacylglycerol.
- PLCB3 group is linked to ITPR1/ITPR2/ITPR3 via D-myo-Inositol 1,4,5-trisphosphate.
- PRKCA/PRKCB/PRKCG acts indirectly on GRIN1 group.
- PPP3CB group inhibits PPP1R1A.
- HRAS/KRAS/NRAS activates BRAF/RAF1/ARAF.
- CAMK4 activates CREBBP/EP300 by phosphorylation.
- CREBBP/EP300 binds ATF4.

[Genes]
- 121478795: calmodulin-1 [K02183]
- CALML4 (121485632): calmodulin-like protein 4 [K02183]
- CALM3 (121485676): calmodulin-3 [K02183]
- 121485677: calmodulin-1 [K02183]
- CALM2 (121490986): calmodulin-2 [K02183]
- CALM1 (121493011): calmodulin-1 [K02183]
- 121493375: calmodulin-alpha-like [K02183]
- 121496486: calmodulin-like protein 3 [K02183]
- CALML5 (121497964): calmodulin-like protein 5 [K02183]
- CALML6 (121500599): calmodulin-like protein 6 [K02183]
- PRKCA (121473288): protein kinase C alpha type isoform X1 [K02677; EC 2.7.11.13]
- HRAS (121472124): GTPase HRas isoform X1 [K02833]
- PRKACB (121486651): cAMP-dependent protein kinase catalytic subunit beta isoform X1 [K04345; EC 2.7.11.11]
- PRKACA (121495416): cAMP-dependent protein kinase catalytic subunit alpha [K04345; EC 2.7.11.11]
- PPP3CB (121488319): serine/threonine-protein phosphatase 2B catalytic subunit beta isoform isoform X1 [K04348; EC 3.1.3.16]
- PPP3CA (121493459): serine/threonine-protein phosphatase 2B catalytic subunit alpha isoform isoform X1 [K04348; EC 3.1.3.16]
- PPP3CC (121497400): serine/threonine-protein phosphatase 2B catalytic subunit gamma isoform isoform X1 [K04348; EC 3.1.3.16]
- RAP1A (121490661): ras-related protein Rap-1A [K04353]
- BRAF (121489076): serine/threonine-protein kinase B-raf isoform X1 [K04365; EC 2.7.11.1]
- RAF1 (121494281): RAF proto-oncogene serine/threonine-protein kinase isoform X1 [K04366; EC 2.7.11.1]
- MAP2K1 (121484067): dual specificity mitogen-activated protein kinase kinase 1 isoform X1 [K04368; EC 2.7.12.2]
- MAP2K2 (121495470): dual specificity mitogen-activated protein kinase kinase 2 [K04369; EC 2.7.12.2]
- MAPK1 (121475510): mitogen-activated protein kinase 1 [K04371; EC 2.7.11.24]
- MAPK3 (121486545): mitogen-activated protein kinase 3 [K04371; EC 2.7.11.24]
- RPS6KA6 (121482301): ribosomal protein S6 kinase alpha-6 isoform X1 [K04373; EC 2.7.11.1]
- RPS6KA3 (121482878): ribosomal protein S6 kinase alpha-3 isoform X1 [K04373; EC 2.7.11.1]
- RPS6KA2 (121483704): ribosomal protein S6 kinase alpha-2 isoform X1 [K04373; EC 2.7.11.1]
- RPS6KA1 (121497961): ribosomal protein S6 kinase alpha-1 isoform X1 [K04373; EC 2.7.11.1]
- ATF4 (121492052): cyclic AMP-dependent transcription factor ATF-4 [K04374]
- CREBBP (121486664): CREB-binding protein [K04498; EC 2.3.1.48]
- EP300 (121490691): histone acetyltransferase p300 isoform X1 [K04498; EC 2.3.1.48]
- CAMK2G (121486819): calcium/calmodulin-dependent protein kinase type II subunit gamma isoform X1 [K04515; EC 2.7.11.17]
- CAMK2A (121487187): calcium/calmodulin-dependent protein kinase type II subunit alpha isoform X1 [K04515; EC 2.7.11.17]
- CAMK2B (121489104): calcium/calmodulin-dependent protein kinase type II subunit beta isoform X1 [K04515; EC 2.7.11.17]
- CAMK2D (121493044): calcium/calmodulin-dependent protein kinase type II subunit delta isoform X1 [K04515; EC 2.7.11.17]
- GRM1 (121479810): metabotropic glutamate receptor 1 isoform X1 [K04603]
- GRM5 (121475906): metabotropic glutamate receptor 5 isoform X1 [K04604]
- GNAQ (121484745): guanine nucleotide-binding protein G(q) subunit alpha [K04634]
- CACNA1C (121479835): voltage-dependent L-type calcium channel subunit alpha-1C isoform X1 [K04850]
- ITPR1 (121495032): inositol 1,4,5-trisphosphate receptor type 1 isoform X1 [K04958]
- ITPR2 (121479635): inositol 1,4,5-trisphosphate receptor type 2 isoform X1 [K04959]
- ITPR3 (121479576): inositol 1,4,5-trisphosphate receptor type 3 isoform X1 [K04960]
- GRIA1 (121488075): glutamate receptor 1 isoform X1 [K05197]
- GRIA2 (121480895): glutamate receptor 2 isoform X1 [K05198]
- GRIN1 (121473250): glutamate receptor ionotropic, NMDA 1 isoform X1 [K05208]
- GRIN2A (121488229): glutamate receptor ionotropic, NMDA 2A [K05209]
- GRIN2B (121479649): glutamate receptor ionotropic, NMDA 2B [K05210]
- GRIN2C (121472747): glutamate receptor ionotropic, NMDA 2C isoform X1 [K05211]
- GRIN2D (121481281): glutamate receptor ionotropic, NMDA 2D [K05212]
- PLCB3 (121472045): 1-phosphatidylinositol 4,5-bisphosphate phosphodiesterase beta-3 [K05858; EC 3.1.4.11]
- PLCB2 (121476506): 1-phosphatidylinositol 4,5-bisphosphate phosphodiesterase beta-2 isoform X1 [K05858; EC 3.1.4.11]
- PLCB1 (121477755): 1-phosphatidylinositol 4,5-bisphosphate phosphodiesterase beta-1 isoform X1 [K05858; EC 3.1.4.11]
- PLCB4 (121478236): 1-phosphatidylinositol 4,5-bisphosphate phosphodiesterase beta-4 isoform X1 [K05858; EC 3.1.4.11]
- CAMK4 (121489316): calcium/calmodulin-dependent protein kinase type IV isoform X1 [K05869; EC 2.7.11.17]
- PPP3R1 (121490871): calcineurin subunit B type 1 [K06268]
- PPP3R2 (121495449): calcineurin subunit B type 2 [K06268]
- PPP1CA (121472051): serine/threonine-protein phosphatase PP1-alpha catalytic subunit [K06269; EC 3.1.3.16]
- PPP1CC (121475295): serine/threonine-protein phosphatase PP1-gamma catalytic subunit isoform X1 [K06269; EC 3.1.3.16]
- PPP1CB (121491037): serine/threonine-protein phosphatase PP1-beta catalytic subunit [K06269; EC 3.1.3.16]
- KRAS (121479900): GTPase KRas isoform X1 [K07827]
- NRAS (121491321): GTPase NRas [K07828]
- 121476667: ras-related protein Rap-1b-like [K07836]
- RAP1B (121491095): ras-related protein Rap-1b [K07836]
- RAPGEF3 (121479984): rap guanine nucleotide exchange factor 3 isoform X1 [K08014]
- ADCY1 (121490100): adenylate cyclase type 1 [K08041; EC 4.6.1.1]
- 121492610: LOW QUALITY PROTEIN: adenylate cyclase type 1-like [K08041; EC 4.6.1.1]
- ADCY8 (121498514): adenylate cyclase type 8 isoform X1 [K08048; EC 4.6.1.1]
- PPP1R1A (121479960): protein phosphatase 1 regulatory subunit 1A [K08050]
- ARAF (121483180): serine/threonine-protein kinase A-Raf isoform X1 [K08845; EC 2.7.11.1]
- PRKCB (121487652): protein kinase C beta type isoform X1 [K19662; EC 2.7.11.13]
- PRKCG (121480810): protein kinase C gamma type [K19663; EC 2.7.11.13]
